Pathway: Pentose phosphate pathway - Musicola paradisiaca
KEGG pathway dda00030
Organism: Musicola paradisiaca (Prokaryotes > Bacteria > Enterobacteria > Musicola)
Genes are placed on KEGG's reference pathway by orthology. The organism may not use every step.
Class: Metabolism > Carbohydrate metabolism

Pentose phosphate pathway (Pentose phosphate cycle) (module M00004, complete in this genome):
Step 1: beta-D-Glucose 6-phosphate => D-Glucono-1,5-lactone 6-phosphate. beta-D-Glucose 6-phosphate + NADP+ <=> D-Glucono-1,5-lactone 6-phosphate + NADPH + H+ (R02736, EC 1.1.1.363, 1.1.1.49). Catalysed by glucose-6-phosphate 1-dehydrogenase: Dd703_2136. Alternatively: beta-D-Glucose 6-phosphate + NAD+ <=> D-Glucono-1,5-lactone 6-phosphate + NADH + H+ (R10907, EC 1.1.1.363). Catalysed by glucose-6-phosphate 1-dehydrogenase: Dd703_2136.
Step 2: D-Glucono-1,5-lactone 6-phosphate => 6-Phospho-D-gluconate. D-Glucono-1,5-lactone 6-phosphate + H2O <=> 6-Phospho-D-gluconate (R02035, EC 3.1.1.31). Catalysed by 6-phosphogluconolactonase: Dd703_1181.
Step 3: 6-Phospho-D-gluconate => D-Ribulose 5-phosphate. 6-Phospho-D-gluconate + NADP+ <=> D-Ribulose 5-phosphate + CO2 + NADPH + H+ (R01528, EC 1.1.1.44). Catalysed by 6-phosphogluconate dehydrogenase: Dd703_1204. Alternatively: 6-Phospho-D-gluconate + NAD+ <=> D-Ribulose 5-phosphate + CO2 + NADH + H+ (R10221, EC 1.1.1.343). Catalysed by 6-phosphogluconate dehydrogenase: Dd703_1204.
Step 4: D-Ribulose 5-phosphate <=> D-Xylulose 5-phosphate (R01529, EC 5.1.3.1). Catalysed by ribulose-phosphate 3-epimerase: Dd703_0342.
Step 5: From the product of step 3: D-Ribulose 5-phosphate <=> D-Ribose 5-phosphate. D-Ribose 5-phosphate <=> D-Ribulose 5-phosphate (R01056, EC 5.3.1.6). Catalysed by ribose 5-phosphate isomerase A: Dd703_0560; ribose 5-phosphate isomerase B: Dd703_2150.
Step 6: D-Ribose 5-phosphate + D-Xylulose 5-phosphate <=> Sedoheptulose 7-phosphate + D-Glyceraldehyde 3-phosphate. Sedoheptulose 7-phosphate + D-Glyceraldehyde 3-phosphate <=> D-Ribose 5-phosphate + D-Xylulose 5-phosphate (R01641, EC 2.2.1.1). Catalysed by transketolase: Dd703_0552, Dd703_2148, Dd703_3528, Dd703_3529.
Step 7: Sedoheptulose 7-phosphate + D-Glyceraldehyde 3-phosphate <=> D-Erythrose 4-phosphate + D-Fructose 6-phosphate (R08575, EC 2.2.1.2). Catalysed by transaldolase: Dd703_0576, Dd703_2149.
Step 8: D-Erythrose 4-phosphate + D-Xylulose 5-phosphate <=> D-Fructose 6-phosphate + D-Glyceraldehyde 3-phosphate. D-Fructose 6-phosphate + D-Glyceraldehyde 3-phosphate <=> D-Erythrose 4-phosphate + D-Xylulose 5-phosphate (R01067, EC 2.2.1.1). Catalysed by transketolase: Dd703_0552, Dd703_2148, Dd703_3528, Dd703_3529.
Step 9: D-Fructose 6-phosphate <=> alpha-D-Glucose 6-phosphate. alpha-D-Glucose 6-phosphate <=> D-Fructose 6-phosphate (R13199, EC 5.3.1.9). Catalysed by glucose-6-phosphate isomerase: Dd703_0463.
Step 10: alpha-D-Glucose 6-phosphate <=> beta-D-Glucose 6-phosphate (R02739, EC 5.3.1.9). Catalysed by glucose-6-phosphate isomerase: Dd703_0463.

Entner-Doudoroff pathway, glucose-6P => glyceraldehyde-3P + pyruvate (module M00008, complete in this genome):
Step 1: beta-D-Glucose 6-phosphate => D-Glucono-1,5-lactone 6-phosphate. Reaction R02736 (Dd703_2136), as in step 1 of module M00004.
Step 2: D-Glucono-1,5-lactone 6-phosphate => 6-Phospho-D-gluconate. Reaction R02035 (Dd703_1181), as in step 2 of module M00004.
Step 3: 6-Phospho-D-gluconate => 2-Dehydro-3-deoxy-6-phospho-D-gluconate. 6-Phospho-D-gluconate <=> 2-Dehydro-3-deoxy-6-phospho-D-gluconate + H2O (R02036, EC 4.2.1.12). Catalysed by phosphogluconate dehydratase: Dd703_1227.
Step 4: 2-Dehydro-3-deoxy-6-phospho-D-gluconate <=> D-Glyceraldehyde 3-phosphate + Pyruvate (R05605, EC 4.1.2.14). Catalysed by 2-dehydro-3-deoxyphosphogluconate aldolase / (4S)-4-hydroxy-2-oxoglutarate aldolase: Dd703_2135.

Formaldehyde assimilation, ribulose monophosphate pathway (module M00345, partly present):
Step 1: D-Ribulose 5-phosphate + Formaldehyde <=> D-arabino-Hex-3-ulose 6-phosphate. Reaction R05338. No gene is listed for this step.
Step 2: D-arabino-Hex-3-ulose 6-phosphate <=> D-Fructose 6-phosphate. Reaction R05339. No gene is listed for this step.
Step 3: D-Fructose 6-phosphate => D-Fructose 1,6-bisphosphate. ATP + D-Fructose 6-phosphate <=> ADP + D-Fructose 1,6-bisphosphate (R00756, EC 2.7.1.11). Catalysed by 6-phosphofructokinase 1: Dd703_3812.
Step 4: D-Fructose 1,6-bisphosphate <=> D-Glyceraldehyde 3-phosphate. D-Fructose 1,6-bisphosphate <=> Glycerone phosphate + D-Glyceraldehyde 3-phosphate (R01068, EC 4.1.2.13). Catalysed by fructose-bisphosphate aldolase, class II: Dd703_0555.

Further reactions:
D-Ribose 5-phosphate <=> 5-Phospho-alpha-D-ribose 1-diphosphate. ATP + D-Ribose 5-phosphate <=> AMP + 5-Phospho-alpha-D-ribose 1-diphosphate (R01049, EC 2.7.6.1). Catalysed by ribose-phosphate pyrophosphokinase: Dd703_1852.
2-Dehydro-3-deoxy-D-gluconate => 2-Dehydro-3-deoxy-6-phospho-D-gluconate. ATP + 2-Dehydro-3-deoxy-D-gluconate <=> ADP + 2-Dehydro-3-deoxy-6-phospho-D-gluconate (R01541, EC 2.7.1.45). Catalysed by 2-dehydro-3-deoxygluconokinase: Dd703_1379, Dd703_3887.
D-Fructose 1,6-bisphosphate => D-Fructose 6-phosphate. D-Fructose 1,6-bisphosphate + H2O <=> D-Fructose 6-phosphate + Orthophosphate (R00762, EC 3.1.3.11). Catalysed by fructose-1,6-bisphosphatase II: Dd703_3804; fructose-1,6-bisphosphatase I: Dd703_0542.
alpha-D-Glucose 6-phosphate <=> beta-D-Fructose 6-phosphate (R02740, EC 5.3.1.9). Catalysed by glucose-6-phosphate isomerase: Dd703_0463.
D-Gluconic acid => 6-Phospho-D-gluconate. ATP + D-Gluconic acid <=> ADP + 6-Phospho-D-gluconate (R01737, EC 2.7.1.12). Catalysed by gluconokinase: Dd703_0266, Dd703_1226.
D-Gluconic acid <=> 2-Keto-D-gluconic acid. D-Gluconic acid + NADP+ <=> 2-Keto-D-gluconic acid + NADPH + H+ (R01739, EC 1.1.1.215). Catalysed by glyoxylate/hydroxypyruvate/2-ketogluconate reductase: Dd703_0055.
D-Ribose <=> D-Ribose 5-phosphate. ATP + D-Ribose <=> ADP + D-Ribose 5-phosphate (R01051, EC 2.7.1.15). Catalysed by ribokinase: Dd703_3974.
alpha-D-Ribose 1-phosphate <=> D-Ribose 5-phosphate (R01057, EC 5.4.2.2, 5.4.2.7). Catalysed by phosphoglucomutase: Dd703_1123; phosphopentomutase: Dd703_3331.
2-Deoxy-D-ribose 1-phosphate <=> 2-Deoxy-D-ribose 5-phosphate (R02749, EC 5.4.2.7). Catalysed by phosphopentomutase: Dd703_3331.
2-Deoxy-D-ribose 5-phosphate <=> D-Glyceraldehyde 3-phosphate. 2-Deoxy-D-ribose 5-phosphate <=> D-Glyceraldehyde 3-phosphate + Acetaldehyde (R01066, EC 4.1.2.4). Catalysed by deoxyribose-phosphate aldolase: Dd703_3333.
Deoxyribose <=> 2-Deoxy-D-ribose 5-phosphate. 2-Deoxy-D-ribose 5-phosphate + ADP <=> Deoxyribose + ATP (R02750, EC 2.7.1.15). Catalysed by ribokinase: Dd703_3974.
D-Ribose 1,5-bisphosphate => 5-Phospho-alpha-D-ribose 1-diphosphate. D-Ribose 1,5-bisphosphate + ATP <=> 5-Phospho-alpha-D-ribose 1-diphosphate + ADP (R06836, EC 2.7.4.23). Catalysed by ribose 1,5-bisphosphokinase: Dd703_1315.

Modules complete in this genome:
Glucuronate degradation, glucuronate => pyruvate + glyceraldehyde-3P (M00061)
Pentose phosphate pathway (Pentose phosphate cycle) (M00004)
PRPP biosynthesis, ribose-5P => PRPP (M00005)
Pentose phosphate pathway, oxidative phase, glucose-6P => ribulose-5P (M00006)
Pentose phosphate pathway, non-oxidative phase, fructose-6P => ribose-5P (M00007)
Entner-Doudoroff pathway, glucose-6P => glyceraldehyde-3P + pyruvate (M00008)
Galacturonate degradation, bacteria, galacturonate => pyruvate + glyceraldehyde-3P (M00631)
